Non-homologous end-joining - Frankia alni
KEGG pathway fal03450
Organism: Frankia alni (Prokaryotes > Bacteria > Actinomycetota > Frankia)
Genes are placed on KEGG's reference pathway by orthology. The organism may not use every step.
Class: Genetic Information Processing > Replication and repair

Nonhomologous end joining (NHEJ) eliminates DNA double-strand breaks (DSBs) by direct ligation. NHEJ involves binding of the KU heterodimer to double-stranded DNA ends, recruitment of DNA-PKcs (MRX complex in yeast), processing of ends, and recruitment of the DNA ligase IV (LIG4)-XRCC4 complex, which brings about ligation. A recent study shows that bacteria accomplish NHEJ using just two proteins (Ku and DNA ligase), whereas eukaryotes require many factors. NHEJ repairs DSBs at all stages of the cell cycle, bringing about the ligation of two DNA DSBs without the need for sequence homology, and so is error-prone.

Genes:
- FRAAL6052: conserved hypothetical protein [K10979]
- FRAAL4382: hypothetical protein [K01971; EC 6.5.1.1]
- FRAAL6053: conserved hypothetical protein [K01971; EC 6.5.1.1]
